MapMan bin: Coenzyme metabolism > iron-sulfur cluster assembly machinery > cytosolic CIA system > assembly phase > electron donor complex > component TAH18
Species: Beta vulgaris subsp. vulgaris
Database: MapMan bin assignment (MapMan store resource 534)
Identifier: 7.11.3.1.1.2
Parent bin: Coenzyme metabolism > iron-sulfur cluster assembly machinery > cytosolic CIA system > assembly phase > electron donor complex

Genes assigned to this bin (1):
- bv2_026660_rdmx
